A KEGG organism pathway
Organism: Mesobacillus jeotgali (Prokaryotes > Bacteria > Bacilli > Mesobacillus)
Derived from the reference map by orthology, which does not show that the pathway is active here.

Reactions
* UDP-N-acetyl-alpha-D-glucosamine => UDP-N-acetyl-3-(1-carboxyvinyl)-D-glucosamine. Phosphoenolpyruvate + UDP-N-acetyl-alpha-D-glucosamine <=> UDP-N-acetyl-3-(1-carboxyvinyl)-D-glucosamine + Orthophosphate (R00660, EC 2.5.1.7). Catalysed by UDP-N-acetylglucosamine 1-carboxyvinyltransferase: murA (FOF60_23190), FOF60_23420.
* UDP-N-acetyl-3-(1-carboxyvinyl)-D-glucosamine => UDP-N-acetylmuramate. UDP-N-acetylmuramate + NAD+ <=> UDP-N-acetyl-3-(1-carboxyvinyl)-D-glucosamine + NADH + H+ (R03191, EC 1.3.1.98). Catalysed by UDP-N-acetylmuramate dehydrogenase: murB (FOF60_08280).
* UDP-N-acetylmuramate => UDP-N-acetylmuramoyl-L-alanine. ATP + UDP-N-acetylmuramate + L-Alanine <=> ADP + Orthophosphate + UDP-N-acetylmuramoyl-L-alanine (R03193, EC 6.3.2.8). Catalysed by UDP-N-acetylmuramate--alanine ligase: murC (FOF60_18925).
* UDP-N-acetylmuramoyl-L-alanine => UDP-N-acetylmuramoyl-L-alanyl-D-glutamate. ATP + UDP-N-acetylmuramoyl-L-alanine + D-Glutamate <=> ADP + Orthophosphate + UDP-N-acetylmuramoyl-L-alanyl-D-glutamate (R02783, EC 6.3.2.9). Catalysed by UDP-N-acetylmuramoylalanine--D-glutamate ligase: murD (FOF60_08265).
* UDP-N-acetylmuramoyl-L-alanyl-gamma-D-glutamyl-L-lysine + D-Alanyl-D-alanine => UDPMurNAc(oyl-L-Ala-D-gamma-Glu-L-Lys-D-Ala-D-Ala). ATP + UDP-N-acetylmuramoyl-L-alanyl-gamma-D-glutamyl-L-lysine + D-Alanyl-D-alanine <=> ADP + Orthophosphate + UDPMurNAc(oyl-L-Ala-D-gamma-Glu-L-Lys-D-Ala-D-Ala) (R04573, EC 6.3.2.10). Catalysed by UDP-N-acetylmuramoyl-tripeptide--D-alanyl-D-alanine ligase: FOF60_01155.
* UDPMurNAc(oyl-L-Ala-D-gamma-Glu-L-Lys-D-Ala-D-Ala) + di-trans,poly-cis-Undecaprenyl phosphate => MurAc(oyl-L-Ala-D-gamma-Glu-L-Lys-D-Ala-D-Ala)-diphospho-undecaprenol. UDPMurNAc(oyl-L-Ala-D-gamma-Glu-L-Lys-D-Ala-D-Ala) + di-trans,poly-cis-Undecaprenyl phosphate <=> UMP + MurAc(oyl-L-Ala-D-gamma-Glu-L-Lys-D-Ala-D-Ala)-diphospho-undecaprenol (R05629, EC 2.7.8.13). Catalysed by phospho-N-acetylmuramoyl-pentapeptide-transferase: mraY (FOF60_08260).
* UDP-N-acetylmuramoyl-L-alanyl-D-glutamate => UDP-N-acetylmuramoyl-L-alanyl-gamma-D-glutamyl-meso-2,6-diaminopimelate. ATP + UDP-N-acetylmuramoyl-L-alanyl-D-glutamate + meso-2,6-Diaminoheptanedioate <=> ADP + Orthophosphate + UDP-N-acetylmuramoyl-L-alanyl-gamma-D-glutamyl-meso-2,6-diaminopimelate (R02788, EC 6.3.2.13). Catalysed by UDP-N-acetylmuramoyl-L-alanyl-D-glutamate--2,6-diaminopimelate ligase: FOF60_07335, FOF60_08250.
* UDP-N-acetylmuramoyl-L-alanyl-gamma-D-glutamyl-meso-2,6-diaminopimelate + D-Alanyl-D-alanine => UDP-N-acetylmuramoyl-L-alanyl-D-glutamyl-6-carboxy-L-lysyl-D-alanyl-D-alanine. ATP + UDP-N-acetylmuramoyl-L-alanyl-gamma-D-glutamyl-meso-2,6-diaminopimelate + D-Alanyl-D-alanine <=> ADP + Orthophosphate + UDP-N-acetylmuramoyl-L-alanyl-D-glutamyl-6-carboxy-L-lysyl-D-alanyl-D-alanine (R04617, EC 6.3.2.10). Catalysed by UDP-N-acetylmuramoyl-tripeptide--D-alanyl-D-alanine ligase: FOF60_01155.
* UDP-N-acetylmuramoyl-L-alanyl-D-glutamyl-6-carboxy-L-lysyl-D-alanyl-D-alanine + di-trans,poly-cis-Undecaprenyl phosphate => Undecaprenyl-diphospho-N-acetylmuramoyl-L-alanyl-D-glutamyl-meso-2,6-diaminopimeloyl-D-alanyl-D-alanine. UDP-N-acetylmuramoyl-L-alanyl-D-glutamyl-6-carboxy-L-lysyl-D-alanyl-D-alanine + di-trans,poly-cis-Undecaprenyl phosphate <=> UMP + Undecaprenyl-diphospho-N-acetylmuramoyl-L-alanyl-D-glutamyl-meso-2,6-diaminopimeloyl-D-alanyl-D-alanine (R05630, EC 2.7.8.13). Catalysed by phospho-N-acetylmuramoyl-pentapeptide-transferase: mraY.
* UDP-N-acetyl-3-(1-carboxyvinyl)-D-glucosamine => UDP-N-acetylmuramate. UDP-N-acetylmuramate + NADP+ <=> UDP-N-acetyl-3-(1-carboxyvinyl)-D-glucosamine + NADPH + H+ (R03192, EC 1.3.1.98). Catalysed by UDP-N-acetylmuramate dehydrogenase: murB.
* D-Alanine <=> D-Alanyl-D-alanine. ATP + 2 D-Alanine <=> ADP + Orthophosphate + D-Alanyl-D-alanine (R01150, EC 6.3.2.4). Catalysed by D-alanine-D-alanine ligase: FOF60_01150.
* di-trans,poly-cis-Undecaprenol => di-trans,poly-cis-Undecaprenyl phosphate. ATP + di-trans,poly-cis-Undecaprenol <=> ADP + di-trans,poly-cis-Undecaprenyl phosphate (R05626, EC 2.7.1.66). Catalysed by undecaprenol kinase: FOF60_17375.
* trans,trans-Farnesyl diphosphate => di-trans,poly-cis-Undecaprenyl diphosphate. trans,trans-Farnesyl diphosphate + 8 Isopentenyl diphosphate <=> di-trans,poly-cis-Undecaprenyl diphosphate + 8 Diphosphate (R06447, EC 2.5.1.31). Catalysed by undecaprenyl diphosphate synthase: FOF60_08905.
* di-trans,poly-cis-Undecaprenyl diphosphate => di-trans,poly-cis-Undecaprenyl phosphate. di-trans,poly-cis-Undecaprenyl diphosphate + H2O <=> di-trans,poly-cis-Undecaprenyl phosphate + Orthophosphate (R05627, EC 3.6.1.27). Catalysed by undecaprenyl-diphosphatase: FOF60_06545, FOF60_14095, FOF60_20955; undecaprenyl-diphosphatase: FOF60_03770, FOF60_09530.

Other genes on the map
* FOF60_08025: FtsW/RodA/SpoVE family cell cycle protein [K03588; EC 2.4.99.28]
* spoVE (FOF60_08270): stage V sporulation protein E [K03588; EC 2.4.99.28]
* FOF60_15865: PBP1A family penicillin-binding protein [K05366; EC 2.4.99.28, 3.4.16.4]
* FOF60_01105: rod shape-determining protein RodA [K05837; EC 2.4.99.28]
* FOF60_20950: rod shape-determining protein RodA [K05837; EC 2.4.99.28]
* FOF60_00085: D-alanyl-D-alanine carboxypeptidase [K07258; EC 3.4.16.4]
* FOF60_16340: D-alanyl-D-alanine carboxypeptidase [K07258; EC 3.4.16.4]
* FOF60_16420: D-alanyl-D-alanine carboxypeptidase [K07258; EC 3.4.16.4]
* dacB (FOF60_20000): D-alanyl-D-alanine carboxypeptidase/D-alanyl-D-alanine-endopeptidase [K07259; EC 3.4.16.4, 3.4.21.-]
* FOF60_15285: M15 family metallopeptidase [K07260; EC 3.4.17.14]
* FOF60_05760: penicillin-binding protein 1A [K12555; EC 2.4.99.28, 3.4.16.4]
* FOF60_10650: PBP1A family penicillin-binding protein [K12555; EC 2.4.99.28, 3.4.16.4]
* FOF60_14065: PBP1A family penicillin-binding protein [K12555; EC 2.4.99.28, 3.4.16.4]
* FOF60_20490: penicillin-binding protein [K18770; EC 2.4.99.28, 3.4.16.4]
* FOF60_23545: PBP1A family penicillin-binding protein [K21464; EC 2.4.99.28, 3.4.16.4]

Name of this pathway: Peptidoglycan biosynthesis - Mesobacillus jeotgali
KEGG pathway mjo00550
Class: Metabolism > Glycan biosynthesis and metabolism
